Organism: Glycine max
Source: MapMan bin assignment (PLAZA 5.0)

Genes assigned to this bin (7):
LOC100815385, Glyma.04G166200, LOC100527319, LOC100500007, LOC100801744, LOC100816145, LOC100786259

MapMan bin: Vesicle trafficking > post-Golgi trafficking > target membrane fusion > membrane fusion complexes > Qb-type SNARE components > VTI-group component
Identifier: 22.3.5.1.2.1
Parent bin: Vesicle trafficking > post-Golgi trafficking > target membrane fusion > membrane fusion complexes > Qb-type SNARE components
